Organism: Sphingorhabdus contaminans. Proteins placed by automatic annotation (unreviewed entries).

Sub-pathway: protoheme from protoporphyrin-IX
Step 1 of 1: protoporphyrin ferrochelatase (EC 4.98.1.1); coproporphyrin ferrochelatase (EC 4.99.1.9). Genes: hemH (FOM92_00220, A0A553WGU4)
  heme b + 2 H(+) = protoporphyrin IX + Fe(2+) [RHEA:22584]
  Fe-coproporphyrin III + 2 H(+) = coproporphyrin III + Fe(2+) [RHEA:49572]

Pathway: protoheme biosynthesis (porphyrin-containing compound metabolism) in Sphingorhabdus contaminans.
